Phenylalanine metabolism in Pseudoramibacter alactolyticus ATCC 23263
Subsystem of AGORA2 Pseudoramibacter alactolyticus ATCC 23263, a genome-scale metabolic model of Pseudoramibacter alactolyticus ATCC 23263, version 2.01. It holds 11 reactions and 13 genes.
Reactions are grouped by the subsystem they have in other AGORA2 strains.

- D-Erythrose 4-phosphate + H2O + Phosphoenolpyruvate => 2-Dehydro-3-deoxy-D-arabino-heptonate 7-phosphate + phosphate in the cytoplasm. 3-deoxy-D-arabino-heptulosonate 7-phosphate synthetase (EC 4.1.2.15), encoded by unknown gene and g.3589.peg.1537 and unknown gene.
- 2-Dehydro-3-deoxy-D-arabino-heptonate 7-phosphate => 3-Dehydroquinate + phosphate in the cytoplasm. 3-dehydroquinate synthase (EC 4.2.3.4), encoded by g.3589.peg.1808.
- 3-Dehydroquinate => 3-Dehydroshikimate + H2O in the cytoplasm. 3-dehydroquinate dehydratase, irreversible (EC 4.2.1.10), encoded by g.3589.peg.1701.
- 3-Dehydroshikimate + H+ + NADPH <=> NADP+ + Shikimate in the cytoplasm. shikimate dehydrogenase (EC 1.1.1.25), encoded by g.3589.peg.1282.
- ATP + Shikimate => ADP + H+ + Shikimate 5-phosphate in the cytoplasm. shikimate kinase (EC 2.7.1.71), encoded by 887929.3.1986_1.peg.
- Phosphoenolpyruvate + Shikimate 5-phosphate <=> 5-O-(1-Carboxyvinyl)-3-phosphoshikimate + phosphate in the cytoplasm. 3-phosphoshikimate 1-carboxyvinyltransferase (EC 2.5.1.19), encoded by 887929.3.2236.peg.
- 5-O-(1-Carboxyvinyl)-3-phosphoshikimate => chorismate + phosphate in the cytoplasm. chorismate synthase (EC 4.2.3.5), encoded by 887929.3.2237_9.peg.
- chorismate => Prephenate in the cytoplasm. chorismate mutase (EC 5.4.99.5), no gene assigned.
- L-Arogenate + Oxaloacetate <=> L-aspartate + Prephenate in the cytoplasm. L-arogenate:2-oxoglutarate aminotransferase (EC 2.6.1.57), encoded by 887929.3.1390_21.peg or 887929.3.1757_21.peg or 887929.3.37_16_21.peg or 887929.3.37_16_21.peg or 887929.3.599_20.peg or 887929.3.675_21.peg.
- H+ + Prephenate => CO2 + H2O + keto-phenylpyruvate in the cytoplasm. prephenate dehydratase (EC 4.2.1.51), encoded by 887929.3.1017_13.peg.
- 2-Oxoglutarate + L-phenylalanine <=> L-glutamate + keto-phenylpyruvate in the cytoplasm. Phenylalanine Transaminase (EC 2.6.1.1, 2.6.1.42, 2.6.1.5, 2.6.1.57, 2.6.1.58, 2.6.1.9), encoded by 887929.3.1390_21.peg or 887929.3.1757_21.peg or 887929.3.37_16_21.peg or 887929.3.37_16_21.peg or 887929.3.599_20.peg or 887929.3.675_21.peg.

Genes: 887929.3.2237_9.peg, g.3589.peg.1537, g.3589.peg.1808, g.3589.peg.1701, 887929.3.1390_21.peg, 887929.3.1757_21.peg, 887929.3.37_16_21.peg, 887929.3.599_20.peg, 887929.3.675_21.peg, 887929.3.1017_13.peg, 887929.3.2236.peg, g.3589.peg.1282, 887929.3.1986_1.peg